Organism: Maioricimonas rarisocia. Proteins placed by automatic annotation (unreviewed entries).

Member: apolipoprotein N-acyltransferase (EC 2.3.1.269). Genes: lnt (Mal4_53460, A0A517ZEP6)
  N-terminal S-1,2-diacyl-sn-glyceryl-L-cysteinyl-[lipoprotein] + a glycerophospholipid = N-acyl-S-1,2-diacyl-sn-glyceryl-L-cysteinyl-[lipoprotein] + a 2-acyl-sn-glycero-3-phospholipid + H(+) [RHEA:48228]

Pathway: lipoprotein biosynthesis (N-acyl transfer) (protein modification) in Maioricimonas rarisocia.
